Riboflavin/FAD biosynthesis in Ignavigranum ruoffiae CPL 242382-20

Genome GCF_023195815.2 (Bacilli); 7 of 12 orthologous groups present.

- ribA, GTP cyclohydrolase II (COG0807; EC 3.5.4.25): M0R79_RS02530 (WP_248416561.1, 402 aa)
- RibD1, Diaminohydroxyphosphoribosylaminopyrimidine deaminase (COG0117; EC 3.5.4.26): M0R79_RS02520 (WP_259561180.1, 363 aa)
- RibD2, 5-amino-6-(5-phosphoribosylamino)uracil reductase (COG1985; EC 1.1.1.193): M0R79_RS02520 (WP_259561180.1, 363 aa)
- RibB, 3,4-dihydroxy-2-butanone 4-phosphate synthase (COG0108; EC 4.1.99.12): M0R79_RS02530 (WP_248416561.1, 402 aa)
- RibE, 6,7-dimethyl-8-ribityllumazine synthase (COG0054; EC 2.5.1.78): M0R79_RS02535 (WP_248416560.1, 156 aa)
- RibC, Riboflavin synthase (COG0307; EC 2.5.1.9): M0R79_RS02525 (WP_248416562.1, 215 aa)
- RibF1, FAD synthase (COG0196; EC 2.7.7.2): M0R79_RS04930 (WP_092569764.1, 314 aa)
Not found in this genome: gch3 (COG2429), ArfB (COG1402), RibCA (COG1731), RifK (COG1339), RibL (COG0615)
